L-serine biosynthesis in Saccharopolyspora erythraea NRRL 2338

Class: Amino-acid biosynthesis. Proteins placed by automatic annotation (unreviewed entries).

Sub-pathway: L-serine from 3-phospho-D-glycerate
Step 1 of 3: phosphoglycerate dehydrogenase (EC 1.1.1.95); 2-oxoglutarate reductase (EC 1.1.1.399). Genes: serA (SACE_6155, A4FMQ3)
  (2R)-3-phosphoglycerate + NAD(+) = 3-phosphooxypyruvate + NADH + H(+) [RHEA:12641]
  (R)-2-hydroxyglutarate + NAD(+) = 2-oxoglutarate + NADH + H(+) [RHEA:49612]
Step 2 of 3: phosphoserine transaminase (EC 2.6.1.52). Genes: serC (SACE_0630, A4F7F1)
  O-phospho-L-serine + 2-oxoglutarate = 3-phosphooxypyruvate + L-glutamate [RHEA:14329]
  4-(phosphooxy)-L-threonine + 2-oxoglutarate = (R)-3-hydroxy-2-oxo-4-phosphooxybutanoate + L-glutamate [RHEA:16573]
Step 3 of 3: phosphoserine phosphatase (EC 3.1.3.3). Genes: serB (SACE_1188, A4F8Y9)
  O-phospho-D-serine + H2O = D-serine + phosphate [RHEA:24873]
  O-phospho-L-serine + H2O = L-serine + phosphate [RHEA:21208]
